protease mediated signaling via protease-activated receptor 4
Mus musculus, Rat Genome Database Pathway Ontology annotations

Protease-activated receptor 4 (PAR4/F2RL3) is primarily a target of coagulation factor 2, thrombin, but other proteases can prompt or disarm it. PAR4 signaling plays important roles in the inflammatory response.

Identifier: PW:0002609
Parent terms: is a protease mediated signaling pathway
Evidence codes: ISO sequence orthology

Genes annotated directly (2):
- F2 (coagulation factor II): ISO PMID:27126649
- F2rl3 (F2R like thrombin or trypsin receptor 3): ISO PMID:27126649
